A KEGG organism pathway
Organism: Hydrogenimonas cancrithermarum (Prokaryotes > Bacteria > Campylobacterota > Hydrogenimonas)
Genes are placed on KEGG's reference pathway by orthology. The organism may not use every step.

## Reaction sequence 1 (genes listed for only part of it)
1. GTP => 2,5-Diamino-6-(5-phospho-D-ribosylamino)pyrimidin-4(3H)-one. GTP + 4 H2O <=> Formate + 2,5-Diamino-6-(5-phospho-D-ribosylamino)pyrimidin-4(3H)-one + 2 Orthophosphate (R00425, EC 3.5.4.25). Catalysed by GTP cyclohydrolase II: ribA_1 (HCR_09530); 3,4-dihydroxy 2-butanone 4-phosphate synthase / GTP cyclohydrolase II: ribB (HCR_01370).
2. 2,5-Diamino-6-(5-phospho-D-ribosylamino)pyrimidin-4(3H)-one => 5-Amino-6-(5'-phosphoribosylamino)uracil. 2,5-Diamino-6-(5-phospho-D-ribosylamino)pyrimidin-4(3H)-one + H2O <=> 5-Amino-6-(5'-phosphoribosylamino)uracil + Ammonia (R03459, EC 3.5.4.26). Catalysed by diaminohydroxyphosphoribosylaminopyrimidine deaminase / 5-amino-6-(5-phosphoribosylamino)uracil reductase: ribD (HCR_08550).
3. 5-Amino-6-(5'-phosphoribosylamino)uracil => 5-Amino-6-(5'-phospho-D-ribitylamino)uracil. 5-Amino-6-(5'-phospho-D-ribitylamino)uracil + NADP+ <=> 5-Amino-6-(5'-phosphoribosylamino)uracil + NADPH + H+ (R03458, EC 1.1.1.193). Catalysed by diaminohydroxyphosphoribosylaminopyrimidine deaminase / 5-amino-6-(5-phosphoribosylamino)uracil reductase: ribD.
4. 5-Amino-6-(5'-phospho-D-ribitylamino)uracil => 5-Amino-6-(1-D-ribitylamino)uracil. Reaction R07280. No gene is listed for this step.
5. New starting compound: D-Ribulose 5-phosphate => L-3,4-Dihydroxybutan-2-one 4-phosphate. D-Ribulose 5-phosphate <=> L-3,4-Dihydroxybutan-2-one 4-phosphate + Formate (R07281, EC 4.1.99.12). Catalysed by 3,4-dihydroxy 2-butanone 4-phosphate synthase / GTP cyclohydrolase II: ribB.
6. 5-Amino-6-(1-D-ribitylamino)uracil + L-3,4-Dihydroxybutan-2-one 4-phosphate => 6,7-Dimethyl-8-(D-ribityl)lumazine. 5-Amino-6-(1-D-ribitylamino)uracil + L-3,4-Dihydroxybutan-2-one 4-phosphate <=> 6,7-Dimethyl-8-(D-ribityl)lumazine + 2 H2O + Orthophosphate (R04457, EC 2.5.1.78). Catalysed by 6,7-dimethyl-8-ribityllumazine synthase: ribH (HCR_18050).
7. 6,7-Dimethyl-8-(D-ribityl)lumazine => Riboflavin. 2 6,7-Dimethyl-8-(D-ribityl)lumazine <=> Riboflavin + 5-Amino-6-(1-D-ribitylamino)uracil (R00066, EC 2.5.1.9). Catalysed by riboflavin synthase: ribA_2 (HCR_11020).
8. Riboflavin => FMN. ATP + Riboflavin <=> ADP + FMN (R00549, EC 2.7.1.26). Catalysed by riboflavin kinase / FMN adenylyltransferase: HCR_05590.
9. FMN => FAD. ATP + FMN <=> Diphosphate + FAD (R00161, EC 2.7.7.2). Catalysed by riboflavin kinase / FMN adenylyltransferase: HCR_05590.

## Further reactions
* Dimethylallyl phosphate + Reduced FMN => Prenylated FMNH2. Dimethylallyl phosphate + Reduced FMN <=> Prenylated FMNH2 + Orthophosphate (R11225, EC 2.5.1.129). Catalysed by flavin prenyltransferase: ubiX (HCR_04960).

The pathway described above: Riboflavin metabolism - Hydrogenimonas cancrithermarum
KEGG pathway hcj00740
Class: Metabolism > Metabolism of cofactors and vitamins
